AMP biosynthesis via salvage pathway in Haloflavibacter putidus

Class: Purine metabolism. Proteins placed by automatic annotation (unreviewed entries).

Sub-pathway: AMP from ADP
Step 1 of 1: adenylate kinase (EC 2.7.4.3). Genes: adk (FKR84_11485, A0A507ZB73)
  AMP + ATP = 2 ADP [RHEA:12973]

Sub-pathway: AMP from adenine
Step 1 of 1: adenine phosphoribosyltransferase (EC 2.4.2.7). Genes: apt (FKR84_07975, A0A507ZPG9)
  AMP + diphosphate = 5-phospho-alpha-D-ribose 1-diphosphate + adenine [RHEA:16609]
